One subsystem of Gut microbiome atlas model msp_1279, a genome-scale metabolic model of unclassified Ruminococcaceae (metagenomic species pangenome msp_1279): 14 reactions.
The model file names no subsystems; reactions are grouped by the subsystem or pathway that their identifiers have in BiGG, VMH, KEGG or MetaCyc, so a group may be only a fragment of its pathway.

1. L-2-Aminoadipate:2-oxoglutarate aminotransferase, EC 2.6.1.39
   2-Oxoglutarate + L-2-Aminoadipate ⇌ L-Glutamate + 2-Oxoadipate  (cytosol)

2. Acetyl-L,L-diaminopimelate aminotransferase, EC 2.6.1.-
   2-Oxoglutarate + N-acetyl-LL-2,6-diaminopimelate ⇌ L-Glutamate + L-2-Acetamido-6-oxopimelate  (cytosol)

3. N-Succinyl-L-2,6-diaminoheptanedioate:2-ocoglytarate, EC 2.6.1.17
   2-Oxoglutarate + N-Succinyl-L-2,6-diaminopimelate ⇌ L-Glutamate + N-Succinyl-L-2-amino-6-oxopimelate  (cytosol)

4. Acetyl-CoA:L-2,3,4,5-tetrahydrodipicolinate N2-acetyltransferase, EC 2.3.1.89
   H2O + Acetyl-CoA + tetrahydrodipicolinate ⇌ CoA + L-2-Acetamido-6-oxopimelate  (cytosol)

5. N6-Acetyl-LL-2,6-diaminoheptanedioate amidohydrolase, EC 3.5.1.47
   H2O + N-acetyl-LL-2,6-diaminopimelate → Acetate + LL-2,6-Diaminopimelate  (cytosol)

6. N-Succinyl-LL-2,6-diaminoheptanedioate amidohydrolase, EC 3.5.1.18
   H2O + N-Succinyl-L-2,6-diaminopimelate ⇌ Succinate + LL-2,6-Diaminopimelate  (cytosol)

7. LL-2,6-Diaminoheptanedioate 2-epimerase, EC 5.1.1.7
   LL-2,6-Diaminopimelate ⇌ meso-2,6-Diaminopimelate  (cytosol)

8. meso-2,6-Diaminoheptanedioate carboxy-lyase, EC 4.1.1.20
   H+ + meso-2,6-Diaminopimelate → CO2 + L-Lysine  (cytosol)

9. N6-(L-1,3-Dicarboxypropyl)-L-lysine:NAD+ oxidoreductase, EC 1.5.1.7
   NADH + 2-Oxoglutarate + L-Lysine + H+ → H2O + NAD + Saccharopine  (cytosol)

10. meso-2,6-diaminoheptanedioate:NADP+ oxidoreductase (deaminating), EC 1.4.1.16
   H2O + NADP + meso-2,6-Diaminopimelate ⇌ NADPH + NH3 + H+ + L-2-Amino-6-oxopimelate  (cytosol)

11. UDP-N-acetylmuramoyl-L-alanyl-D-glutamate:meso-2,6-, EC 6.3.2.13
   ATP + meso-2,6-Diaminopimelate + UDP-N-acetylmuramoyl-L-alanyl-D-glutamate → ADP + Phosphate + H+ + UDP-N-acetylmuramoyl-L-alanyl-D-gamma-glutamyl-meso-2-6-diaminopimelate  (cytosol)

12. UDP-N-acetylmuramoyl-L-alanyl-D-glutamyl-meso-2,6-, EC 6.3.2.10, 6.3.2.15
   ATP + Ala-Ala + UDP-N-acetylmuramoyl-L-alanyl-D-gamma-glutamyl-meso-2-6-diaminopimelate → ADP + Phosphate + H+ + UDP-N-acetylmuramoyl-L-alanyl-D-glutamyl-6-carboxy-L-lysyl-D-alanyl- D-alanine  (cytosol)

13. 2,3,4,5-Tetrahydrodipicolinate:NAD+ oxidoreductase, EC 1.3.1.26
   NAD + tetrahydrodipicolinate ⇌ NADH + H+ + Dihydrodipicolinate  (cytosol)

14. 2,3,4,5-Tetrahydrodipicolinate:NADP+ oxidoreductase, EC 1.3.1.26
   NADP + tetrahydrodipicolinate ⇌ NADPH + H+ + Dihydrodipicolinate  (cytosol)

Subsystem: Lysine biosynthesis